Organism: Perca flavescens. Proteins placed by automatic annotation (unreviewed entries).

Sub-pathway: S-methyl-5-thio-alpha-D-ribose 1-phosphate from S-methyl-5'-thioadenosine (phosphorylase route)
Step 1 of 1: S-methyl-5'-thioadenosine phosphorylase (EC 2.4.2.28). Genes: MTAP (EPR50_G00018140, A0A484DLX1)
  S-methyl-5'-thioadenosine + phosphate = 5-(methylsulfanyl)-alpha-D-ribose 1-phosphate + adenine [RHEA:11852]

Sub-pathway: L-methionine from S-methyl-5-thio-alpha-D-ribose 1-phosphate
Step 1 of 6: S-methyl-5-thioribose-1-phosphate isomerase (EC 5.3.1.23). Genes: MRI1 (EPR50_G00013960, A0A484DK42)
  5-(methylsulfanyl)-alpha-D-ribose 1-phosphate = 5-(methylsulfanyl)-D-ribulose 1-phosphate [RHEA:19989]
Step 2 of 6: methylthioribulose 1-phosphate dehydratase (EC 4.2.1.109). Genes: APIP (EPR50_G00001700, A0A484DMV5)
  5-(methylsulfanyl)-D-ribulose 1-phosphate = 5-methylsulfanyl-2,3-dioxopentyl phosphate + H2O [RHEA:15549]
Step 3 of 6: acireductone synthase (EC 3.1.3.77). Genes: ENOPH1 (EPR50_G00171960, A0A484CE56)
  5-methylsulfanyl-2,3-dioxopentyl phosphate + H2O = 1,2-dihydroxy-5-(methylsulfanyl)pent-1-en-3-one + phosphate [RHEA:21700]
Step 5 of 6: acireductone dioxygenase (Fe(2+)-requiring) (EC 1.13.11.54); acireductone dioxygenase (Ni(2+)-requiring) (EC 1.13.11.53). Genes: ADI1 (EPR50_G00201910, A0A484C3M7)
  1,2-dihydroxy-5-(methylsulfanyl)pent-1-en-3-one + O2 = 4-methylsulfanyl-2-oxobutanoate + formate + 2 H(+) [RHEA:24504]
  1,2-dihydroxy-5-(methylsulfanyl)pent-1-en-3-one + O2 = 3-(methylsulfanyl)propanoate + CO + formate + 2 H(+) [RHEA:14161]

Pathway: L-methionine biosynthesis via salvage pathway (amino-acid biosynthesis) in Perca flavescens.
